Steroid biosynthesis - Pieris napi (green-veined white)
KEGG pathway pnap00100
Organism: Pieris napi (green-veined white) (Eukaryotes > Animals > Insects > Lepidoptera)
Genes are placed on KEGG's reference pathway by orthology. The organism may not use every step.
Class: Metabolism > Lipid metabolism

## Reactions
  Isofucosterol => beta-Sitosterol. Isofucosterol + NADPH + H+ <=> beta-Sitosterol + NADP+ (R07488, EC 1.3.1.-). Catalysed by Delta24-sterol reductase: 125057256, 125059300.
  24-Methylenecholesterol => Campesterol. 24-Methylenecholesterol + NADPH + H+ <=> Campesterol + NADP+ (R07493, EC 1.3.1.-). Catalysed by Delta24-sterol reductase: 125057256, 125059300.
  Zymosterol <=> 5alpha-Cholest-8-en-3beta-ol. Zymosterol + NADPH + H+ <=> 5alpha-Cholest-8-en-3beta-ol + NADP+ (R07498, EC 1.3.1.72). Catalysed by Delta24-sterol reductase: 125057256, 125059300.
  24-Methylenecholesterol => 24-epi-Campesterol. 24-Methylenecholesterol + NADPH + H+ <=> 24-epi-Campesterol + NADP+ (R11096, EC 1.3.1.-). Catalysed by Delta24-sterol reductase: 125057256, 125059300.
  Lanosterol <=> 24,25-Dihydrolanosterol. Lanosterol + NADPH + H+ <=> 24,25-Dihydrolanosterol + NADP+ (R03689, EC 1.3.1.72). Catalysed by Delta24-sterol reductase: 125057256, 125059300.
  14-Demethyllanosterol <=> 4,4-Dimethyl-5alpha-cholesta-8-en-3beta-ol. 14-Demethyllanosterol + NADPH + H+ <=> 4,4-Dimethyl-5alpha-cholesta-8-en-3beta-ol + NADP+ (R07499, EC 1.3.1.72). Catalysed by Delta24-sterol reductase: 125057256, 125059300.
  7-Dehydrodesmosterol <=> 7-Dehydrocholesterol. 7-Dehydrodesmosterol + NADPH + H+ <=> 7-Dehydrocholesterol + NADP+ (R07507, EC 1.3.1.72). Catalysed by Delta24-sterol reductase: 125057256, 125059300.
  Lathosterol <=> 5alpha-Cholesta-7,24-dien-3beta-ol. Lathosterol + NADP+ <=> 5alpha-Cholesta-7,24-dien-3beta-ol + NADPH + H+ (R05703, EC 1.3.1.72). Catalysed by Delta24-sterol reductase: 125057256, 125059300.
  Cholesterol <=> Desmosterol. Cholesterol + NADP+ <=> Desmosterol + H+ + NADPH (R01457, EC 1.3.1.72). Catalysed by Delta24-sterol reductase: 125057256, 125059300.
  Cholesterol <=> Cholesterol ester. Acyl-CoA + Cholesterol <=> CoA + Cholesterol ester (R01461, EC 2.3.1.26). Catalysed by sterol O-acyltransferase: 125053184.
  Cholesterol ester => Cholesterol. Cholesterol ester + H2O <=> Cholesterol + Fatty acid (R01462, EC 3.1.1.13). Catalysed by lysosomal acid lipase/cholesteryl ester hydrolase: 125056642, 125049724, 125062676.
